Organism: Dictyobacter aurantiacus. Proteins placed by automatic annotation (unreviewed entries).

Member: glucose-6-phosphate isomerase (EC 5.3.1.9). Genes: pgi (KDAU_49470, A0A401ZLC0)
  alpha-D-glucose 6-phosphate = beta-D-fructose 6-phosphate [RHEA:11816]
Member: triose-phosphate isomerase (EC 5.3.1.1). Genes: tpiA (KDAU_21890, A0A401ZDA0)
  D-glyceraldehyde 3-phosphate = dihydroxyacetone phosphate [RHEA:18585]
Member: phosphoenolpyruvate carboxykinase (ATP) (EC 4.1.1.49). Genes: pckA1 (KDAU_43490, A0A401ZJL2)
  oxaloacetate + ATP = phosphoenolpyruvate + ADP + CO2 [RHEA:18617]

Pathway: gluconeogenesis (carbohydrate biosynthesis) in Dictyobacter aurantiacus.
